Organism: Tardibacter chloracetimidivorans. Proteins placed by automatic annotation (unreviewed entries).

Sub-pathway: heme A from heme O
Step 1 of 1: heme a synthase (EC 1.17.99.9). Genes: ctaA (BSL82_00790, A0A1L3ZZ43)
  Fe(II)-heme o + 2 A + H2O = Fe(II)-heme a + 2 AH2 [RHEA:63388]

Pathway: heme A biosynthesis (porphyrin-containing compound metabolism) in Tardibacter chloracetimidivorans.
